Organism: Olea europaea
Source: MapMan bin assignment (PLAZA 5.0)

Genes assigned to this bin (1):
- Oeu058676.2

MapMan bin: Coenzyme metabolism > chlorophyll metabolism > chlorophyll catabolism > chlorophyll b reductase complex > component NOL
Identifier: 7.13.2.4.2
Parent bin: Coenzyme metabolism > chlorophyll metabolism > chlorophyll catabolism > chlorophyll b reductase complex
